DUMP biosynthesis in Lacisediminihabitans profunda

Class: Pyrimidine metabolism. Proteins placed by automatic annotation (unreviewed entries).

Sub-pathway: dUMP from dCTP
Step 1 of 1: dCTP deaminase (dUMP-forming) (EC 3.5.4.30). Genes: dcd (FVP33_18820, A0A5C8UHX6)
  dCTP + 2 H2O = dUMP + NH4(+) + diphosphate [RHEA:19205]

Sub-pathway: dUMP from dCTP (dUTP route)
Step 2 of 2: dUTP diphosphatase (EC 3.6.1.23). Genes: dut (FVP33_04310, A0A5C8UVX1)
  dUTP + H2O = dUMP + diphosphate + H(+) [RHEA:10248]
